Organism: Serpentinimonas raichei. Proteins placed by automatic annotation (unreviewed entries).

Sub-pathway: (R)-pantoate from 3-methyl-2-oxobutanoate
Step 1 of 2: 3-methyl-2-oxobutanoate hydroxymethyltransferase (EC 2.1.2.11). Genes: panB (SRAA_0845, A0A060NP49)
  (6R)-5,10-methylene-5,6,7,8-tetrahydrofolate + 3-methyl-2-oxobutanoate + H2O = 2-dehydropantoate + (6S)-5,6,7,8-tetrahydrofolate [RHEA:11824]

Sub-pathway: beta-alanine from L-aspartate
Step 1 of 1: aspartate 1-decarboxylase (EC 4.1.1.11). Genes: panD (SRAA_1164, A0A060NNA6)
  L-aspartate + H(+) = beta-alanine + CO2 [RHEA:19497]

Sub-pathway: (R)-pantothenate from (R)-pantoate and beta-alanine
Step 1 of 1: pantoate--beta-alanine ligase (AMP-forming) (EC 6.3.2.1). Genes: panC (SRAA_0844, A0A060NMF2)
  (R)-pantoate + beta-alanine + ATP = (R)-pantothenate + AMP + diphosphate + H(+) [RHEA:10912]

Pathway: (R)-pantothenate biosynthesis (cofactor biosynthesis) in Serpentinimonas raichei.
